Riboflavin/FAD biosynthesis in Desulfoscipio gibsoniae DSM 7213

Genome GCF_000233715.2 (Clostridia); 7 of 12 orthologous groups present.

- ribA, GTP cyclohydrolase II (COG0807; EC 3.5.4.25): DESGI_RS13490 (WP_006523595.1, 406 aa)
- RibD1, Diaminohydroxyphosphoribosylaminopyrimidine deaminase (COG0117; EC 3.5.4.26): DESGI_RS13500 (WP_006523593.1, 370 aa)
- RibD2, 5-amino-6-(5-phosphoribosylamino)uracil reductase (COG1985; EC 1.1.1.193): DESGI_RS13500 (WP_006523593.1, 370 aa)
- RibB, 3,4-dihydroxy-2-butanone 4-phosphate synthase (COG0108; EC 4.1.99.12): DESGI_RS13490 (WP_006523595.1, 406 aa)
- RibE, 6,7-dimethyl-8-ribityllumazine synthase (COG0054; EC 2.5.1.78): DESGI_RS13485 (WP_041285497.1, 156 aa)
- RibC, Riboflavin synthase (COG0307; EC 2.5.1.9): DESGI_RS13495 (WP_006523594.1, 222 aa)
- RibF1, FAD synthase (COG0196; EC 2.7.7.2): DESGI_RS08780 (WP_006522476.1, 313 aa)
Not found in this genome: gch3 (COG2429), ArfB (COG1402), RibCA (COG1731), RifK (COG1339), RibL (COG0615)
